(R)-pantothenate biosynthesis in Actinomadura mexicana

Class: Cofactor biosynthesis. Proteins placed by automatic annotation (unreviewed entries).

Sub-pathway: (R)-pantoate from 3-methyl-2-oxobutanoate
Step 1 of 2: 3-methyl-2-oxobutanoate hydroxymethyltransferase (EC 2.1.2.11). Genes: panB (SAMN06265355_105425, A0A238YDG7)
  (6R)-5,10-methylene-5,6,7,8-tetrahydrofolate + 3-methyl-2-oxobutanoate + H2O = 2-dehydropantoate + (6S)-5,6,7,8-tetrahydrofolate [RHEA:11824]

Sub-pathway: beta-alanine from L-aspartate
Step 1 of 1: aspartate 1-decarboxylase (EC 4.1.1.11). Genes: panD (SAMN06265355_12087, A0A239FEV9), panD (SAMN06265355_12934, A0A239H9G6)
  L-aspartate + H(+) = beta-alanine + CO2 [RHEA:19497]

Sub-pathway: (R)-pantothenate from (R)-pantoate and beta-alanine
Step 1 of 1: pantoate--beta-alanine ligase (AMP-forming) (EC 6.3.2.1). Genes: panC (SAMN06265355_12933, A0A239HAF0)
  (R)-pantoate + beta-alanine + ATP = (R)-pantothenate + AMP + diphosphate + H(+) [RHEA:10912]
